# IgSF CAM signaling - Ictalurus punctatus (channel catfish) (part 2 of 2)
KEGG pathway ipu04517
Organism: Ictalurus punctatus (channel catfish) (Eukaryotes > Animals > Fishes > Siluriformes)
Projected from a reference pathway through KEGG orthologs, so not all of it need apply to this organism.

## Genes
* fynb (108255503): tyrosine-protein kinase Fyn isoform X2 [K05703; EC 2.7.10.2]
* fyna (108270342): tyrosine-protein kinase fyna [K05703; EC 2.7.10.2]
* 108255075: proto-oncogene tyrosine-protein kinase Src [K05704; EC 2.7.10.2]
* src (108276199): proto-oncogene tyrosine-protein kinase Src [K05704; EC 2.7.10.2]
* zmp:0000001082 (108258823): integrin alpha-D [K05718]
* itgb1 (100304492): integrin, beta 1 precursor [K05719]
* itgb1a (108271845): integrin beta-1a isoform X1 [K05719]
* ptk2aa (108256909): protein tyrosine kinase 2aa isoform X3 [K05725; EC 2.7.10.2]
* ptk2ab (108267913): focal adhesion kinase 1 isoform X6 [K05725; EC 2.7.10.2]
* bcar1 (108264615): breast cancer anti-estrogen resistance protein 1 isoform X3 [K05726]
* 108264744: tyrosine-protein kinase CSK [K05728; EC 2.7.10.4]
* csk (108268825): tyrosine-protein kinase CSK [K05728; EC 2.7.10.4]
* 108258736: proto-oncogene vav [K05730]
* vav3a (108273150): guanine nucleotide exchange factor VAV3 [K05730]
* vav2 (108278776): guanine nucleotide exchange factor VAV2 isoform X1 [K05730]
* 108260344: serine/threonine-protein kinase PAK 3 isoform X1 [K05733; EC 2.7.11.1]
* pak4 (108278171): serine/threonine-protein kinase PAK 4 [K05734; EC 2.7.11.1]
* 108269614: serine/threonine-protein kinase PAK 6 [K05735; EC 2.7.11.1]
* pak5 (108257526): serine/threonine-protein kinase PAK 5 isoform X2 [K05736; EC 2.7.11.1]
* git1 (108277930): ARF GTPase-activating protein GIT1 isoform X1 [K05737]
* arpc5b (100528285): actin-related protein 2/3 complex subunit 5b [K05754]
* arpc5la (108265305): actin related protein 2/3 complex, subunit 5-like, a [K05754]
* arpc5a (108277766): actin-related protein 2/3 complex subunit 5a [K05754]
* arpc4l (100528727): actin related protein 2/3 complex, subunit 4, like [K05755]
* arpc4 (108271867): actin-related protein 2/3 complex subunit 4 [K05755]
* arpc3 (108278818): actin-related protein 2/3 complex subunit 3 [K05756]
* arpc1a (100528376): actin-related protein 2/3 complex subunit 1A [K05757]
* arpc1b (108256944): actin-related protein 2/3 complex subunit 1B [K05757]
* zgc:86896 (108259475): actin-related protein 2/3 complex subunit 1A-A [K05757]
* arpc2 (100528726): actin-related protein 2/3 complex subunit 2 [K05758]
* pxnb (108265409): protein piccolo isoform X1 [K05760]
* 108258936: radixin [K05762]
* msna (108259840): moesin a [K05763]
* 108267808: tyrosine-protein kinase Lyn [K05854; EC 2.7.10.2]
* lyn (108280443): tyrosine-protein kinase Lyn isoform X1 [K05854; EC 2.7.10.2]
* lck (108270195): tyrosine-protein kinase Lck [K05856; EC 2.7.10.2]
* plcg2 (108264222): 1-phosphatidylinositol 4,5-bisphosphate phosphodiesterase gamma-2 [K05859; EC 3.1.4.11]
* prkci (108267450): protein kinase C iota type [K06069; EC 2.7.11.13]
* nectin1b (108264010): nectin cell adhesion molecule 1b isoform X1 [K06081]
* nectin1a (108279194): nectin cell adhesion molecule 1a isoform X1 [K06081]
* lmo7b (108259086): LIM domain only protein 7b isoform X1 [K06084]
* lmo7a (108266511): LIM domain only protein 7 isoform X2 [K06084]
* si:ch211-286b5.4 (108258440): afadin- and alpha-actinin-binding protein B [K06085]
* ssx2ipa (108268228): synovial sarcoma, X breakpoint 2 interacting protein a isoform X1 [K06085]
* 108270589: afadin- and alpha-actinin-binding protein [K06085]
* 108263511: sorbin and SH3 domain-containing protein 1 isoform X4 [K06086]
* f11r.1 (108259963): F11 receptor, tandem duplicate 1 [K06089]
* pard6a (108264365): partitioning defective 6 homolog alpha [K06093]
* pard6ga (108265222): par-6 family cell polarity regulator gamma a [K06093]
* pard6gb (108272576): par-6 family cell polarity regulator gamma b [K06093]
* pard6b (108276298): partitioning defective 6 homolog beta [K06093]
* 108260783: multiple PDZ domain protein [K06095]
* 108265610: tight junction protein 2 [K06098]
* tjp2a (108276877): tight junction protein 2 [K06098]
* caska (108266362): peripheral plasma membrane protein CASK isoform X1 [K06103; EC 2.7.11.1]
* caskb (108273092): calcium/calmodulin-dependent serine protein kinase b isoform X3 [K06103; EC 2.7.11.1]
* sptan1 (108278720): spectrin alpha chain, non-erythrocytic 1 isoform X1 [K06114]
* sptbn4a (108259765): spectrin beta chain, non-erythrocytic 4 [K06115]
* 108260989: spectrin beta chain, non-erythrocytic 1 isoform X1 [K06115]
* 108264651: spectrin beta chain, non-erythrocytic 4 [K06115]
* sptbn5 (108270322): spectrin beta chain, non-erythrocytic 5 isoform X1 [K06115]
* sptbn1 (108270927): spectrin beta chain, non-erythrocytic 1 isoform X1 [K06115]
* pdpk1a (108257355): 3-phosphoinositide-dependent protein kinase 1a isoform X1 [K06276; EC 2.7.11.1]
* pdpk1b (108264442): 3-phosphoinositide dependent protein kinase 1b [K06276; EC 2.7.11.1]
* 108274088: SLAM family member 5 [K06449]
* slamf7 (108274237): SLAM family member 7 precursor [K06449]
* 108273638: integrin alpha-M [K06461]
* 108273645: integrin alpha-M [K06461]
* itgb2 (100304487): integrin, beta 2 precursor [K06464]
* si:dkey-1h24.6 (108259085): T-cell-specific surface glycoprotein CD28 isoform X1 [K06470]
* 108261782: T-lymphocyte activation antigen CD86 [K06479]
* itga4 (108266204): integrin alpha-4 [K06483]
* itga5 (108275658): integrin alpha-5 [K06484]
* ncam2b (108266117): neural cell adhesion molecule 2 isoform X1 [K06491]
* ncam1b (108277417): neural cell adhesion molecule 1b isoform X1 [K06491]
* ncam1a (108279057): neural cell adhesion molecule 1a isoform X6 [K06491]
* itgb3b (108274212): integrin beta-3b [K06493]
* itgb3a (108279461): integrin beta-3a isoform X1 [K06493]
* 108260594: uncharacterized protein LOC108260594 isoform X1 [K06511]
* 108260595: uncharacterized protein LOC108260595 isoform X1 [K06511]
* 108261138: uncharacterized protein LOC108261138 isoform X2 [K06511]
* 108261661: uncharacterized protein LOC108261661 [K06511]
* 108267286: uncharacterized protein LOC108267286 isoform X1 [K06511]
* si:ch1073-15f19.2 (108277381): poliovirus receptor [K06517]
* 108261109: basement membrane-specific heparan sulfate proteoglycan core protein [K06531]
* 108262464: basement membrane-specific heparan sulfate proteoglycan core protein isoform X1 [K06531]
* si:ch73-22o12.1 (108266341): poliovirus receptor isoform X1 [K06531]
* 128635221: nectin-2-like isoform X1 [K06531]
* l1camb (108275777): neural cell adhesion molecule L1.1 isoform X1 [K06550]
* l1cama (108276290): neural cell adhesion molecule L1.2 isoform X1 [K06550]
* cd226 (124626214): CD226 antigen isoform X1 [K06567]
* 108280583: T-lymphocyte activation antigen CD86 isoform X1 [K06582]
* nectin3a (108278241): nectin-3-like protein [K06592]
* nectin3b (108279084): nectin-3-like protein isoform X1 [K06592]
* nectin4a (108267696): poliovirus receptor-related 4 [K06593]
* nectin4b (108280452): poliovirus receptor-related 4 [K06593]
* abl1 (108259985): tyrosine-protein kinase ABL1 isoform X1 [K06619; EC 2.7.10.2]
* nrp1a (108271856): neuropilin-1a isoform X1 [K06724]
* 108280422: neuropilin-1a isoform X1 [K06724]
* jam2a (108259006): junctional adhesion molecule 2A isoform X1 [K06735]
* jam2b (108266454): junctional adhesion molecule 2b [K06735]
* cdh2 (108258170): cadherin-2 [K06736]
* 108267314: cadherin-2 [K06736]
* 108277159: roundabout, axon guidance receptor 1 [K06753]
* robo1 (108277724): roundabout, axon guidance receptor 1 [K06753]
* 108277158: roundabout homolog 2 [K06754]
* robo2 (108277721): roundabout homolog 2 isoform X1 [K06754]
* robo3 (108277246): roundabout, axon guidance receptor 3 [K06755]
* zgc:77784 (108277423): roundabout, axon guidance receptor 3 [K06755]
* nrcama (108275293): neuronal cell adhesion molecule [K06756]
* nfasca (108255221): neurofascin [K06757]
* nfascb (108276480): neurofascin [K06757]
* cntn1a (108275444): contactin-1a isoform X1 [K06759]
* cntn1b (108279529): contactin 1b isoform X1 [K06759]
* cntn2 (108281007): contactin-2 [K06760]
* dcc (108260324): deleted in colorectal carcinoma [K06765]
* mpz (108261057): myelin protein zero [K06770]
* 108260822: receptor-type tyrosine-protein phosphatase delta isoform X1 [K06777; EC 3.1.3.48]
* ptprdb (108260904): protein tyrosine phosphatase receptor type Db isoform X1 [K06777; EC 3.1.3.48]
* ptprsa (108271027): receptor-type tyrosine-protein phosphatase S isoform X1 [K06778; EC 3.1.3.48]
* 108280702: receptor-type tyrosine-protein phosphatase S isoform X1 [K06778; EC 3.1.3.48]
* cadm3 (108280348): cell adhesion molecule 3 [K06780]
* cadm1b (108277410): cell adhesion molecule 1 [K06781]
* cadm1a (108279108): cell adhesion molecule 1 [K06781]
* cadm2a (108277327): cell adhesion molecule 2 [K06782]
* cadm2b (108277506): cell adhesion molecule 2 [K06782]
* cadm4 (108265453): cell adhesion molecule 4 [K06783]
* robo4 (108277245): roundabout, axon guidance receptor 4 [K06784]
* jam3a (108277412): junctional adhesion molecule 3 [K06785]
* jam3b (108279240): junctional adhesion molecule 3 [K06785]
* igsf5a (108277370): junctional adhesion molecule 4 [K06786]
* esama (108277231): endothelial cell adhesion molecule [K06787]
* esamb (108277851): endothelial cell adhesion molecule [K06787]
* vsig8b (108265910): coxsackievirus and adenovirus receptor [K06788]
* cxadr (108277212): coxsackievirus and adenovirus receptor [K06788]
* vsig8a (108277295): coxsackievirus and adenovirus receptor [K06788]
* nrp2a (108258350): neuropilin-2a isoform X1 [K06819]
* nrp2b (108266767): neuropilin-2b isoform X1 [K06819]
* plxna3 (108265195): plexin A3 [K06820]
* slit1a (108260959): slit homolog 1a isoform X1 [K06838]
* slit2 (108260585): slit homolog 2 protein isoform X1 [K06839]
* ntn1b (108260912): netrin-1b [K06843]
* ntn1a (108272525): netrin-1a isoform X2 [K06843]
* ntn2 (108274409): netrin 2 isoform X2 [K06843]
* slit3 (108269150): slit homolog 3 protein [K06850]
* foxo1b (108277356): forkhead box protein O1-B isoform X1 [K07201]
* foxo1a (108277791): forkhead box protein O1-A [K07201]
* ptpn11b (108276278): tyrosine-protein phosphatase non-receptor type 11b isoform X1 [K07293; EC 3.1.3.48]
* ptpn11a (108277290): tyrosine-protein phosphatase non-receptor type 11 [K07293; EC 3.1.3.48]
* lcp2a (108279029): lymphocyte cytosolic protein 2 [K07361]
* nck1b (108272450): NCK adaptor protein 1 [K07365]
* 108255063: tubulin alpha-1B chain [K07374]
* 108255233: tubulin alpha-1A chain [K07374]
* 108256914: tubulin alpha-8 chain isoform X1 [K07374]
* tuba8l2 (108258562): tubulin, alpha 8 like 2 [K07374]
* tuba5 (108265838): tubulin alpha 5 isoform X2 [K07374]
* tuba8l3 (108266769): tubulin, alpha 8 like 3 [K07374]
* 108268328: tubulin alpha-1A chain isoform X1 [K07374]
* 108273468: tubulin alpha-1A chain-like [K07374]
* tuba1c (108275941): tubulin alpha-1C chain [K07374]
* 108275942: tubulin alpha-1A chain-like [K07374]
* 108275946: tubulin alpha-1A chain [K07374]
* 108278211: tubulin alpha-1A chain [K07374]
* 124628126: tubulin alpha-1A chain [K07374]
* 128628657: tubulin alpha-1C chain [K07374]
* 128628737: tubulin alpha-8 chain-like [K07374]
* 108255360: tubulin beta-4B chain-like [K07375]
* 108255957: tubulin beta-4B chain-like [K07375]
* tubb4bl (108257393): tubulin beta-4B chain [K07375]
* zgc:65894 (108258713): tubulin beta-4B chain [K07375]
* 108258863: tubulin beta-4B chain [K07375]
* tubb4ba (108260450): beta-tubulin family protein [K07375]
* 108261046: tubulin beta chain [K07375]
* 108262309: tubulin beta-4B chain-like [K07375]
* mc1r (108264056): melanocyte-stimulating hormone receptor [K07375]
* tubb2b (108265894): tubulin beta-2b chain [K07375]
* tubb5 (108266283): tubulin beta-5 chain [K07375]
* tubb2 (108268242): tubulin beta-2A chain [K07375]
* 108268620: tubulin beta chain isoform X1 [K07375]
* tubb4bb (108269062): tubulin beta-4b chain [K07375]
* 108269625: tubulin beta-4B chain [K07375]
* tubb6 (108272015): tubulin, beta 6 class V [K07375]
* tubb1 (108272651): tubulin beta-1 chain isoform X1 [K07375]
* 108277165: tubulin beta chain [K07375]
* 108278890: tubulin beta chain isoform X1 [K07375]
* nlgn4xa (108258295): neuroligin 4 X-linked a isoform X2 [K07378]
* nlgn3b (108259759): neuroligin-3b [K07378]
* nlgn4xb (108266871): neuroligin 4 X-linked b [K07378]
* nlgn2a (108267797): neuroligin-2a [K07378]
* nlgn3a (108269399): neuroligin-3a isoform X1 [K07378]
* nlgn1 (108271406): neuroligin-1 isoform X1 [K07378]
* nlgn2b (108277041): neuroligin-2b [K07378]
* cntnap1 (108274552): contactin associated protein 1 [K07379]
* unc5db (108255319): netrin receptor unc-5 [K07521]
* unc5b (108263852): netrin receptor unc-5 [K07521]
* unc5cb (108277026): netrin receptor unc-5 [K07521]
* unc5a (108277408): netrin receptor unc-5 [K07521]
* unc5da (108279167): netrin receptor unc-5 [K07521]
* lrrc4cb (108259330): netrin-G1 ligand [K07523]
* lrrc4ca (108275419): netrin-G1 ligand [K07523]
* srgap2 (108255033): SLIT-ROBO Rho GTPase-activating protein 2 isoform X1 [K07526]
* srgap1a (108264626): SLIT-ROBO Rho GTPase-activating protein 1 isoform X1 [K07526]
* srgap3 (108272194): SLIT-ROBO Rho GTPase-activating protein 3 isoform X1 [K07526]
* arhgap4b (108276080): SLIT-ROBO Rho GTPase-activating protein 3 isoform X1 [K07526]
* srgap1b (108279874): SLIT-ROBO Rho GTPase-activating protein 1b isoform X1 [K07526]
* rap1b (100528315): ras-related protein Rap-1b [K07836]
* arf6b (100528140): ADP-ribosylation factor 6b [K07941]
* arf6a (108257838): ADP-ribosylation factor 6a [K07941]
* si:ch73-264p11.1 (100528723): SH2 domain-containing protein 1B [K07989]
* ezra (108269770): ezrin a [K08007]
* rapgef2a (108260802): Rap guanine nucleotide exchange factor 2 [K08018]
* 108263426: Rap guanine nucleotide exchange factor 2 [K08018]
* rapgef2b (108269045): Rap guanine nucleotide exchange factor 2 [K08018]
* rapgef6 (108278772): Rap guanine nucleotide exchange factor 6 [K08020]
* ptprz1a (108274749): receptor-type tyrosine-protein phosphatase zeta isoform X1 [K08114; EC 3.1.3.48]
* ptprz1b (108280061): receptor-type tyrosine-protein phosphatase zeta [K08114; EC 3.1.3.48]
* trioa (108256988): triple functional domain protein isoform X1 [K08810; EC 2.7.11.1]
* triob (108262827): triple functional domain protein isoform X1 [K08810; EC 2.7.11.1]
* ank2a (108260557): ankyrin-2 isoform X1 [K09255]
* ank3b (108273802): ankyrin-3 isoform X1 [K09259]
* 108272528: myosin-10 isoform X2 [K10352]
* 108272530: myosin-9 [K10352]
* myh11a (108272544): myosin-11a isoform X1 [K10352]
* myh9b (108272807): myosin-9 isoform X2 [K10352]
* dynll1 (100528982): dynein light chain LC8-type [K10418]
* dynll2a (108277449): dynein light chain LC8-type [K10418]
* 108278758: dynein light chain LC8-type [K10418]
* map2 (108266425): microtubule-associated protein 2 [K10430]
* myl6 (108271738): myosin light polypeptide 6 isoform X1 [K12751]
* zgc:153867 (108276089): myosin light polypeptide 6 isoform X1 [K12751]
* myl9b (100528638): myosin regulatory light polypeptide 9b [K12755]
* myl9a (108276062): myosin regulatory light polypeptide 9 [K12755]
* 108267401: myosin regulatory light polypeptide 9 [K12757]
* 108267514: myosin regulatory light chain 12B [K12757]
* cd2ap (108258060): CD2-associated protein isoform X1 [K13738]
* dok1a (108262454): docking protein 1 [K14752]
* dok1b (108268032): docking protein 1 [K14752]
* rims1b (108259070): regulating synaptic membrane exocytosis protein 1 isoform X1 [K15291]
* 108263499: regulating synaptic membrane exocytosis protein 1 isoform X1 [K15291]
* erc1a (108269161): ELKS/Rab6-interacting/CAST family member 1a isoform X3 [K16072]
* erc1b (108279753): ELKS/Rab6-interacting/CAST family member 1 isoform X2 [K16072]
* lrfn5b (108257655): leucine-rich repeat and fibronectin type-III domain-containing protein 5 [K16358]
* lrfn5a (124625988): leucine-rich repeat and fibronectin type-III domain-containing protein 5 [K16358]
* lrrc4bb (108260547): netrin-G3 ligand [K16360]
* lrrc4ba (108280667): netrin-G3 ligand [K16360]
* 108277189: cytotoxic and regulatory T-cell molecule [K16361]
* gldn (124627786): gliomedin [K16364]
* iqgap1 (108259258): ras GTPase-activating-like protein IQGAP1 [K16848]
* actr2a (108258541): actin-related protein 2-A [K17260]
* actr2b (108263383): actin-related protein 2-B [K17260]
* zgc:101810 (108267909): actin-related protein 2-A [K17260]
* mbpa (108257382): myelin basic protein [K17269]
* mbpb (108280668): myelin basic protein b isoform X1 [K17269]
* prkcq (108279855): protein kinase C theta type [K18052; EC 2.7.11.13]
* nphs2 (108270529): podocin [K18268]
* actr3 (108266524): actin-related protein 3 [K18584]
* actr3b (108273048): actin-related protein 3B [K18584]
* pmp22a (108256081): peripheral myelin protein 22 [K19289]
* pmp22b (108274242): peripheral myelin protein 22 [K19289]
* prkcba (108258960): protein kinase C, beta a isoform X1 [K19662; EC 2.7.11.13]
* prkcbb (108260780): protein kinase C beta type isoform X1 [K19662; EC 2.7.11.13]
* prkcg (108266582): protein kinase C gamma type isoform X1 [K19663; EC 2.7.11.13]
* nck2a (108266513): NCK adaptor protein 2 [K19862]
* nck2b (108273233): NCK adaptor protein 2 [K19862]
* mtss2b (108259668): protein MTSS 2 isoform X2 [K20128]
* 108263690: protein MTSS 1 isoform X1 [K20128]
* mtss1la (108264558): MTSS I-BAR domain containing 2a isoform X1 [K20128]
* mtss1 (108273055): protein MTSS 1 isoform X1 [K20128]
* 108275179: protein MTSS 1 isoform X1 [K20128]
* dok2 (108265492): docking protein 2 [K20234]
* 108277338: docking protein 2 [K20234]
* grip2b (108254858): glutamate receptor-interacting protein 2 isoform X1 [K20251]
* grip2a (108265196): glutamate receptor-interacting protein 2a isoform X1 [K20251]
* grip1 (108279927): glutamate receptor-interacting protein 1 isoform X6 [K20251]
* 108255837: caskin-2 isoform X1 [K21952]
* si:dkeyp-9d4.3 (108258881): caskin-1 [K21952]
* caskin2a (108274060): caskin-2 isoform X1 [K21952]
* caskin1 (108278738): caskin-1 isoform X1 [K21952]
* 108261106: uncharacterized protein LOC108261106 [K23612]
* si:dkey-197j19.6 (108271935): actin nucleation-promoting factor WAS isoform X1 [K23612]
* wasla (108275301): WASP like actin nucleation promoting factor a isoform X1 [K23612]
* waslb (108280080): WASP like actin nucleation promoting factor b [K23612]
* sptbn2 (108259843): spectrin family protein isoform X1 [K23932]
* 108254997: band 4.1-like protein 1/2/3 [K23961]
* epb41l2 (108257357): band 4.1-like protein 1/2/3 [K23961]
* epb41l3a (108271247): band 4.1-like protein 1/2/3 [K23961]
* si:dkey-178k16.1 (108276489): band 4.1-like protein 1/2/3 [K23961]
* mpp3b (108273448): MAGUK p55 subfamily member 3 [K24049]
* mpp3a (108274624): MAGUK p55 subfamily member 3 [K24049]
* nphs1 (108278108): nephrin [K24496]
* 108258480: SLIT and NTRK-like protein 1 [K25832]
* slitrk2 (108268469): SLIT and NTRK-like protein 2 [K25833]
* slitrk3a (108263975): SLIT and NTRK-like protein 3 [K25834]
* slitrk3b (108267197): SLIT and NTRK-like protein 3 [K25834]
* slitrk5 (108258386): SLIT and NTRK-like protein 5 [K25836]
* slitrk6 (108259031): SLIT and NTRK-like protein 6 [K25837]
* kirrel1a (108267762): Kirrel/Neph family protein [K25874]
* kirrel3a (108276601): Kirrel/Neph family protein [K25874]
* kirrel2 (108278115): Kirrel/Neph family protein [K25874]
* kirrel1b (108280344): Kirrel/Neph family protein [K25874]
* kirrel3b (124628099): Kirrel/Neph family protein [K25874]
* ppfia4 (108255181): liprin-alpha-4 isoform X1 [K26226]
* ppfia1 (108264587): liprin-alpha-1 isoform X1 [K26226]
* ppfia3 (108273855): liprin-alpha-3 isoform X1 [K26226]
* ppfia2 (108279470): liprin-alpha-2 isoform X1 [K26226]
* pals2a (108267518): MAGUK p55 subfamily member 6 [K28619]
* pals2b (108272353): MAGUK p55 subfamily member 6 [K28619]
